# Protein homeostasis > protein quality control > ribosome-associated chaperone activities

Organism: Tarenaya hassleriana
Source: MapMan bin assignment (PLAZA 5.0)

Protein homeostasis > protein quality control > ribosome-associated chaperone activities > NAC chaperone heterodimer (10):
- THA.LOC104810634
- THA.LOC104813069
- THA.LOC104806462
- THA.LOC104812193
- THA.LOC104826740
- THA.LOC104815452
- THA.LOC104813936
- THA.LOC104809908
- THA.LOC104799672
- THA.LOC104814952

Protein homeostasis > protein quality control > ribosome-associated chaperone activities > co-chaperone (Jjj1) (1):
- THA.LOC104812102

Protein homeostasis > protein quality control > ribosome-associated chaperone activities > co-chaperone (ZRF) (2):
THA.LOC104816587, THA.LOC104826826

Identifier: 19.1.2
Parent bin: Protein homeostasis > protein quality control
Child terms with annotated genes: Protein homeostasis > protein quality control > ribosome-associated chaperone activities > NAC chaperone heterodimer (10); Protein homeostasis > protein quality control > ribosome-associated chaperone activities > co-chaperone (Jjj1) (1); Protein homeostasis > protein quality control > ribosome-associated chaperone activities > co-chaperone (ZRF) (2)
